SCRT2
Organism: Homo sapiens
Evidence: text mining, prediction, high-throughput screens or automatic expansion of pathway diagrams; not curated as such by hand
Identifier: Q9NQ03
Protein name: Transcriptional repressor scratch 2

Text-mined or predicted regulation:
Transcription factors without a cited paper, each regulates transcription of SCRT2: CTCF, E2F4, EGR1, FOXA1, HNF4A [PAZAR, DoRothEA confidence D]; MAFF, MAFK [ENCODE-proximal]; REST [ENCODE-proximal, ReMap, DoRothEA confidence D]

Intercellular roles and location: intracellular